Pathway: Chlorocyclohexane and chlorobenzene degradation - Miniphocaeibacter halophilus
KEGG pathway mhap00361
Organism: Miniphocaeibacter halophilus (Prokaryotes > Bacteria > other Bacillota > Miniphocaeibacter)
Derived from the reference map by orthology, which does not show that the pathway is active here.
Class: Metabolism > Xenobiotics biodegradation and metabolism

[Reactions]
* Chloroacetic acid => Glycolate. Chloroacetic acid + H2O <=> Glycolate + Hydrochloric acid (R05287, EC 3.8.1.2). Catalysed by 2-haloacid dehalogenase: JFY71_01900.
* 4-Chlorocatechol => 5-Chloro-2-hydroxymuconic semialdehyde. 4-Chlorocatechol + Oxygen <=> 5-Chloro-2-hydroxymuconic semialdehyde (R05406, EC 1.13.11.2). Catalysed by catechol 2,3-dioxygenase: JFY71_09915.
